One subsystem of Path2Models BMID000000141731, a genome-scale metabolic model of Plasmodium berghei (strain Anka): 14 reactions and 15 genes.
The model assigns no subsystems; reactions are grouped by the KEGG pathway of their KEGG reaction, so a group may be only a fragment of its pathway. Arrows are two-way because the pipeline did not curate directions.

reaction | equation | compartment | EC | gene rule | PMID
isocitrate hydro-lyase (cis-aconitate-forming) | H2O + cis-aconitate(3-) ⇌ isocitrate(3-) | intracellular | 4.2.1.3 | PB001120_02_0 | -
citrate hydro-lyase (cis-aconitate-forming) | H2O + cis-aconitate(3-) ⇌ citrate | intracellular | 4.2.1.3, 4.2.1.4 | PB001120_02_0 or MetaCyc_PB001120_02_0_MONOMER | -
acetyl-CoA:oxaloacetate C-acetyltransferase (thioester-hydrolysing) | H2O + acetyl-CoA(4-) + oxaloacetate ⇌ H(+) + CoA + citrate | intracellular | 2.3.3.1, 2.3.3.3, 4.1.3.7 | PB001560_02_0 or MetaCyc_PB001560_02_0_MONOMER | -
Acetyl-CoA:acetyl-CoA C-acetyltransferase | CoA + acetoacetyl-CoA(4-) ⇌ 2 acetyl-CoA(4-) | intracellular | 2.3.1.16, 2.3.1.9 | PB001025_03_0 | -
(3S)-3-carboxy-3-hydroxypropanoyl-CoA glyoxylate-lyase (acetyl-CoA-forming) | acetyl-CoA(4-) + glyoxylate ⇌ (S)-malyl-CoA | intracellular | 4.1.3.24 | - | -
(S)-Malate:CoA ligase (ADP-forming) | CoA + ATP + (S)-malate ⇌ (S)-malyl-CoA + ADP + phosphate | intracellular | 6.2.1.9 | MetaCyc_PB001002_01_0_MONOMER | -
L-Glutamate:ammonia ligase (ADP-forming) | H(+) + L-glutamine zwitterion + ADP + phosphate ⇌ NH4(+) + ATP + L-glutamate | intracellular | 6.3.1.2 | PB000319_00_0 or MetaCyc_PB000319_00_0_MONOMER | -
glycine synthase | glycine + (6S)-5,6,7,8-tetrahydrofolate + NAD(+) ⇌ NADH(2-) + CO(2) + NH4(+) + (6R)-5,10-methylenetetrahydrofolate | intracellular | 1.4.4.2, 1.8.1.4, 2.1.2.10 | PB000228_00_0 or PB000720_02_0 or PB300308_00_0 | -
5,10-Methylenetetrahydrofolate:glycine hydroxymethyltransferase | (6R)-5,10-methylenetetrahydrofolate + H2O + glycine ⇌ L-serine + (6S)-5,6,7,8-tetrahydrofolate | intracellular | 2.1.2.1 | PB000894_02_0 or PB000720_02_0 or PB300308_00_0 or MetaCyc_PB000894_02_0_MONOMER | -
L-Serine:glyoxylate aminotransferase | L-serine + glyoxylate ⇌ glycine + 3-hydroxypyruvate | intracellular | 2.6.1.45 | PB000894_02_0 | -
D-Glycerate:NADP+ 2-oxidoreductase | H(+) + 3-hydroxypyruvate + NADPH ⇌ D-glycerate + NADP(+) | intracellular | 1.1.1.79, 1.1.1.81, 1.1.1.92 | - | -
(S)-malate:NAD+ oxidoreductase | H(+) + NADH(2-) + oxaloacetate ⇌ NAD(+) + (S)-malate | intracellular | 1.1.1.299, 1.1.1.37, 1.1.1.38 | MetaCyc_PB000185_00_0_MONOMER | -
(3R)-3-Hydroxybutanoyl-CoA hydro-lyase | H2O + crotonoyl-CoA(4-) ⇌ (R)-3-hydroxybutanoyl-CoA(4-) | intracellular | 1.1.1.36, 4.2.1.55 | - | -
N-Formyl-L-methionine amidohydrolase | H2O + N-formyl-L-methioninate ⇌ formate + L-methionine zwitterion | intracellular | 3.5.1.31 | MetaCyc_PB001056_00_0_MONOMER | -

Subsystem: Glyoxylate and dicarboxylate metabolism